Pentose phosphate pathway in Brucella neotomae 5K33

Class: Carbohydrate degradation. Proteins placed by automatic annotation (unreviewed entries).

Sub-pathway: D-ribose 5-phosphate from D-ribulose 5-phosphate (non-oxidative stage)
Step 1 of 1: ribose-5-phosphate isomerase (EC 5.3.1.6). Genes: rpiA (BANG_01290, A0A7U8K9J6)
  aldehydo-D-ribose 5-phosphate = D-ribulose 5-phosphate [RHEA:14657]

Sub-pathway: D-glyceraldehyde 3-phosphate and beta-D-fructose 6-phosphate from D-ribose 5-phosphate and D-xylulose 5-phosphate (non-oxidative stage)
Step 2 of 3: transaldolase (EC 2.2.1.2). Genes: tal (BANG_03156, A0A7U8KAZ6)
  D-sedoheptulose 7-phosphate + D-glyceraldehyde 3-phosphate = D-erythrose 4-phosphate + beta-D-fructose 6-phosphate [RHEA:17053]

Sub-pathway: D-ribulose 5-phosphate from D-glucose 6-phosphate (oxidative stage)
Step 1 of 3: glucose-6-phosphate dehydrogenase (NADP(+)) (EC 1.1.1.49); glucose-6-phosphate dehydrogenase [NAD(P)(+)] (EC 1.1.1.363). Genes: zwf (BANG_02199, A0A7U8PUT1)
  D-glucose 6-phosphate + NADP(+) = 6-phospho-D-glucono-1,5-lactone + NADPH + H(+) [RHEA:15841]
Step 2 of 3: 6-phosphogluconolactonase (EC 3.1.1.31). Genes: pgl (BANG_02198, A0A7U8K5S5)
  6-phospho-D-glucono-1,5-lactone + H2O = 6-phospho-D-gluconate + H(+) [RHEA:12556]
Step 3 of 3: phosphogluconate dehydrogenase (NADP(+)-dependent, decarboxylating) (EC 1.1.1.44). Genes: BANG_02824 (A0A7U8K6T6)
  6-phospho-D-gluconate + NADP(+) = D-ribulose 5-phosphate + CO2 + NADPH [RHEA:10116]
